Organism: Solanum lycopersicum
Source: MapMan bin assignment (PLAZA 5.0)

Component NdhH (3):
Solyc00g500087.1, Solyc00g500124.1, Solyc00g500192.1

Component NdhI (2):
Solyc03g013615.1 Solyc11g021220.2

Component NdhJ (2):
- Solyc00g500061.1
- Solyc00g500142.1

Component NdhK (1):
- Solyc00g500062.1

Component NdhL (1):
LOC101268280

Component NdhM (1):
ORR

Component NdhN (1):
Solyc09g083150.4

Component NdhO (1):
LOC101250560

MapMan bin: Photosynthesis > photophosphorylation > chlororespiration > NADH dehydrogenase-like (NDH) complex > subcomplex A
Identifier: 1.1.8.1.2
Parent bin: Photosynthesis > photophosphorylation > chlororespiration > NADH dehydrogenase-like (NDH) complex
Child terms with annotated genes: Photosynthesis > photophosphorylation > chlororespiration > NADH dehydrogenase-like (NDH) complex > subcomplex A > component NdhH (3); Photosynthesis > photophosphorylation > chlororespiration > NADH dehydrogenase-like (NDH) complex > subcomplex A > component NdhI (2); Photosynthesis > photophosphorylation > chlororespiration > NADH dehydrogenase-like (NDH) complex > subcomplex A > component NdhJ (2); Photosynthesis > photophosphorylation > chlororespiration > NADH dehydrogenase-like (NDH) complex > subcomplex A > component NdhK (1); Photosynthesis > photophosphorylation > chlororespiration > NADH dehydrogenase-like (NDH) complex > subcomplex A > component NdhL (1); Photosynthesis > photophosphorylation > chlororespiration > NADH dehydrogenase-like (NDH) complex > subcomplex A > component NdhM (1); Photosynthesis > photophosphorylation > chlororespiration > NADH dehydrogenase-like (NDH) complex > subcomplex A > component NdhN (1); Photosynthesis > photophosphorylation > chlororespiration > NADH dehydrogenase-like (NDH) complex > subcomplex A > component NdhO (1)
